AGORA2 Methanobrevibacter ruminantium M1: Vitamin B2 metabolism
Organism: Methanobrevibacter ruminantium M1
7 reactions and 4 genes.
Reactions are grouped by the subsystem they have in other AGORA2 strains.

1. 3,4-Dihydroxy-2-butanone-4-phosphate synthase, EC 4.1.99.12
   D-ribulose 5-phosphate(2-) => 3,4-dihydroxy-2-butanone 4-phosphate + Formate + H+  (cytoplasm)
   Genes: g.224117.CDS.826 and unknown gene

2. riboflavin synthase, EC 2.5.1.9
   4-(1-D-Ribitylamino)-5-aminouracil + 3,4-dihydroxy-2-butanone 4-phosphate => 6,7-Dimethyl-8-(1-D-ribityl)lumazine + 2 H2O + phosphate  (cytoplasm)
   Genes: g.224117.CDS.455

3. riboflavin synthase, EC 2.5.1.9
   2 6,7-Dimethyl-8-(1-D-ribityl)lumazine => 4-(1-D-Ribitylamino)-5-aminouracil + Riboflavin  (cytoplasm)
   Genes: g.224117.CDS.1405

4. Riboflavin Kinase, EC 2.7.1.26
   ATP + Riboflavin => ADP + FMN + H+  (cytoplasm)

5. FMN Adenylyltransferase, EC 2.7.7.2
   ATP + FMN + H+ => FAD + Diphosphate  (cytoplasm)

6. diaminohydroxyphosphoribosylaminopyrimidine deaminase, EC 3.5.4.26
   2,5-Diamino-6-hydroxy-4-(5-phosphoribosylamino)-pyrimidine + H2O + H+ => 5-Amino-6-(5-phosphoribosylamino)uracil + Ammonium  (cytoplasm)
   Genes: g.224117.CDS.1108 and unknown gene

7. 5-amino-6-(5-phosphoribosylamino)uracil reductase, EC 1.1.1.193
   5-Amino-6-(5-phosphoribosylamino)uracil + H+ + NADPH => 5-Amino-6-(5-phosphoribitylamino)uracil + NADP+  (cytoplasm)
   Genes: g.224117.CDS.1108 or g.224117.CDS.1108

Genes: g.224117.CDS.1108, g.224117.CDS.826, g.224117.CDS.455, g.224117.CDS.1405